A KEGG organism pathway
Organism: Pyrococcus abyssi (Prokaryotes > Archaea > Methanobacteriota > Pyrococcus)
Projected from a reference pathway through KEGG orthologs, so not all of it need apply to this organism.

[Interactions and regulation (reference wiring, genes placed by orthology)]
- PAB3357 [moaD]/moaD-like binds PAB2302 [moeB].
- PAB3357 [moaD]/moaD-like activates moaE.

[Genes]
- moaE (PAB0110): moaE molybdopterin synthase, large chain [K03635; EC 2.8.1.12]
- PAB2273: moaA molybdenum cofactor biosynthesis protein [K03639; EC 4.1.99.22]
- PAB3357: moaD molybdopterin synthase, small subunit [K03636]
- moaD-like (PAB3241): moaD-like molybdopterin converting factor related, subunit 1 [K03636]
- PAB2302: moeB/thiF molybdopterin or thiamine synthase protein [K21029; EC 2.7.7.80]
- PAB2103: moaC molybdenum cofactor biosynthesis protein [K03637; EC 4.6.1.17]
- PAB1354: moaB-2 molybdenum cofactor biosynthesis protein [K03638; EC 2.7.7.75]
- thii (PAB0226): thiI thiamin biosynthesis protein thiI [K03151; EC 2.8.1.4]
- thiI-like (PAB0561): thiI-like thiamin biosynthesis protein [K03151; EC 2.8.1.4]

The pathway described above: Sulfur relay system - Pyrococcus abyssi
KEGG pathway pab04122
Class: Genetic Information Processing > Folding, sorting and degradation
